Lysine metabolism in Desulfovermiculus halophilus DSM 18834
Subsystem of EMBL GEMs Desulfovermiculus halophilus DSM 18834, a genome-scale metabolic model of Desulfovermiculus halophilus DSM 18834. It holds 6 reactions and 3 genes.
The model file names no subsystems; reactions are grouped by the subsystem or pathway that their identifiers have in BiGG, VMH, KEGG or MetaCyc, so a group may be only a fragment of its pathway.

- L-Lysine + O2 → CO2 + H+ + H2O + 5-Aminopentanamide in the cytosol. Lysine oxygenase (EC 1.13.12.2), no gene assigned.
- H2O + 5-Aminopentanamide → 5-Aminopentanoate + Ammonia in the cytosol. APENTAMAH (EC 3.5.1.30), encoded by WP_027369376.1.
- 2-Oxoglutarate + 5-Aminopentanoate ⇌ L-Glutamate + 5-Oxopentanoate in the cytosol. 5-aminopentanoate:2-oxoglutarate aminotransferase (EC 2.6.1.48), no gene assigned.
- H2O + NAD+ + 5-Oxopentanoate → 2 H+ + NADH + Glutarate in the cytosol. Glutarate-semialdehyde:NAD+ oxidoreductase (EC 1.2.1.20), no gene assigned.
- ATP + CoA + Glutarate → ADP + Phosphate + Glutaryl-CoA in the cytosol. Glutaryl-CoA synthetase (EC 6.2.1.6), encoded by WP_027371259.1.
- FAD + H+ + Glutaryl-CoA → Crotonoyl-CoA + CO2 + FADH2 in the cytosol. Glutaryl-CoA dehydrogenase (citosol) (EC 1.3.99.7), encoded by WP_027371258.1.

Genes: WP_027369376.1, WP_027371259.1, WP_027371258.1